# Lus10035129.g targets

Organism: Linum usitatissimum
Source: PlantRegMap
Method: promoter motif matches that lie in conserved elements or pass the FunTFBS conservation filter

Targets with a functional binding site (FunTFBS) (571):
Lus10001624.g, Lus10033380.g, Lus10019814.g, Lus10032504.g, Lus10006225.g, Lus10037072.g, Lus10021304.g, Lus10012895.g, Lus10033331.g, Lus10037006.g, Lus10002185.g, Lus10012275.g, Lus10028589.g, Lus10005046.g, Lus10004460.g, Lus10011270.g, Lus10034966.g, Lus10035349.g, Lus10019034.g, Lus10016930.g, Lus10034113.g, Lus10018801.g, Lus10010733.g, Lus10034137.g, Lus10028685.g,
Lus10023141.g, Lus10039248.g, Lus10021839.g, Lus10040780.g, Lus10002173.g, Lus10003432.g, Lus10002314.g, Lus10024144.g, Lus10020289.g, Lus10017199.g, Lus10031630.g, Lus10009453.g, Lus10004350.g, Lus10007771.g, Lus10012442.g, Lus10006640.g, Lus10008118.g, Lus10002588.g, Lus10011635.g, Lus10021901.g, Lus10006928.g, Lus10000656.g, Lus10039158.g, Lus10032728.g, Lus10009812.g,
Lus10018549.g, Lus10015728.g, Lus10035331.g, Lus10039722.g, Lus10036840.g, Lus10028035.g, Lus10016980.g, Lus10007492.g, Lus10007253.g, Lus10000723.g, Lus10000492.g, Lus10009654.g, Lus10024169.g, Lus10035570.g, Lus10019493.g, Lus10032041.g, Lus10027425.g, Lus10017464.g, Lus10021987.g, Lus10013814.g, Lus10031240.g, Lus10019914.g, Lus10024559.g, Lus10040206.g, Lus10010276.g,
Lus10040399.g, Lus10004216.g, Lus10021473.g, Lus10025026.g, Lus10024508.g, Lus10018765.g, Lus10007021.g, Lus10008631.g, Lus10024160.g, Lus10004962.g, Lus10007321.g, Lus10009633.g, Lus10009575.g, Lus10043384.g, Lus10019817.g, Lus10006351.g, Lus10041727.g, Lus10003575.g, Lus10027803.g, Lus10039415.g, Lus10003570.g, Lus10024248.g, Lus10024625.g, Lus10012944.g, Lus10038206.g,
Lus10011675.g, Lus10022481.g, Lus10039116.g, Lus10019935.g, Lus10025688.g, Lus10022290.g, Lus10024204.g, Lus10010007.g, Lus10011577.g, Lus10003326.g, Lus10008817.g, Lus10018449.g, Lus10032193.g, Lus10036960.g, Lus10035036.g, Lus10040757.g, Lus10024738.g, Lus10007954.g, Lus10032233.g, Lus10033129.g, Lus10037676.g, Lus10004207.g, Lus10004917.g, Lus10001101.g, Lus10017041.g,
Lus10021903.g, Lus10041291.g, Lus10005926.g, Lus10018479.g, Lus10011502.g, Lus10040008.g, Lus10031826.g, Lus10008847.g, Lus10003676.g, Lus10030879.g, Lus10010110.g, Lus10021196.g, Lus10019194.g, Lus10030273.g, Lus10020905.g, Lus10040799.g, Lus10038005.g, Lus10008237.g, Lus10009021.g, Lus10020898.g, Lus10014698.g, Lus10022412.g, Lus10023871.g, Lus10001722.g, Lus10035449.g,
Lus10038426.g, Lus10042327.g, Lus10029420.g, Lus10002206.g, Lus10042589.g, Lus10037848.g, Lus10024958.g, Lus10030524.g, Lus10002186.g, Lus10011860.g, Lus10018142.g, Lus10034188.g, Lus10015909.g, Lus10012970.g, Lus10007995.g, Lus10041884.g, Lus10014764.g, Lus10000563.g, Lus10020282.g, Lus10012190.g, Lus10039527.g, Lus10031462.g, Lus10008475.g, Lus10038304.g, Lus10018131.g,
Lus10029240.g, Lus10010442.g, Lus10021892.g, Lus10001481.g, Lus10026027.g, Lus10020494.g, Lus10005459.g, Lus10035402.g, Lus10009080.g, Lus10022868.g, Lus10038451.g, Lus10010286.g, Lus10023949.g, Lus10023889.g, Lus10003967.g, Lus10006749.g, Lus10008238.g, Lus10012723.g, Lus10019628.g, Lus10035338.g, Lus10018402.g, Lus10002861.g, Lus10002347.g, Lus10035315.g, Lus10007906.g,
Lus10023800.g, Lus10006069.g, Lus10001815.g, Lus10008872.g, Lus10011800.g, Lus10038256.g, Lus10034119.g, Lus10035207.g, Lus10020839.g, Lus10027281.g, Lus10029991.g, Lus10041174.g, Lus10000591.g, Lus10017252.g, Lus10018024.g, Lus10043129.g, Lus10043042.g, Lus10019323.g, Lus10024908.g, Lus10017201.g, Lus10036992.g, Lus10003690.g, Lus10025853.g, Lus10042429.g, Lus10022300.g,
Lus10014850.g, Lus10034967.g, Lus10040418.g, Lus10028282.g, Lus10018400.g, Lus10012055.g, Lus10001102.g, Lus10020290.g, Lus10026548.g, Lus10032190.g, Lus10021897.g, Lus10031316.g, Lus10012051.g, Lus10004695.g, Lus10005216.g, Lus10037250.g, Lus10033893.g, Lus10039322.g, Lus10012344.g, Lus10041845.g, Lus10000688.g, Lus10040684.g, Lus10006590.g, Lus10028429.g, Lus10020404.g,
Lus10017478.g, Lus10034298.g, Lus10018393.g, Lus10015325.g, Lus10020714.g, Lus10006664.g, Lus10016790.g, Lus10021396.g, Lus10033555.g, Lus10041554.g, Lus10007029.g, Lus10023238.g, Lus10023631.g, Lus10023077.g, Lus10003743.g, Lus10015226.g, Lus10018181.g, Lus10010285.g, Lus10039235.g, Lus10039816.g, Lus10034947.g, Lus10005034.g, Lus10025127.g, Lus10018246.g, Lus10014191.g,
Lus10007366.g, Lus10016736.g, Lus10011918.g, Lus10009660.g, Lus10008166.g, Lus10015944.g, Lus10032391.g, Lus10037297.g, Lus10039265.g, Lus10004978.g, Lus10028393.g, Lus10024164.g, Lus10042358.g, Lus10026980.g, Lus10022789.g, Lus10005106.g, Lus10020098.g, Lus10025518.g, Lus10025548.g, Lus10032002.g, Lus10001878.g, Lus10018695.g, Lus10007495.g, Lus10041079.g, Lus10013717.g,
Lus10031267.g, Lus10039632.g, Lus10040030.g, Lus10009338.g, Lus10019240.g, Lus10040038.g, Lus10032341.g, Lus10025279.g, Lus10018894.g, Lus10013931.g, Lus10012808.g, Lus10040942.g, Lus10019667.g, Lus10011154.g, Lus10011851.g, Lus10013896.g, Lus10018103.g, Lus10038888.g, Lus10020996.g, Lus10010235.g, Lus10002441.g, Lus10016661.g, Lus10013350.g, Lus10031422.g, Lus10019540.g,
Lus10025649.g, Lus10009686.g, Lus10007037.g, Lus10011712.g, Lus10023801.g, Lus10027309.g, Lus10020572.g, Lus10019902.g, Lus10031108.g, Lus10043155.g, Lus10003008.g, Lus10015161.g, Lus10035758.g, Lus10006717.g, Lus10011153.g, Lus10018353.g, Lus10017892.g, Lus10038355.g, Lus10027351.g, Lus10028016.g, Lus10027868.g, Lus10000988.g, Lus10024371.g, Lus10029760.g, Lus10030301.g,
Lus10040259.g, Lus10033630.g, Lus10025051.g, Lus10018247.g, Lus10008259.g, Lus10022775.g, Lus10030829.g, Lus10001265.g, Lus10022301.g, Lus10010529.g, Lus10017568.g, Lus10040678.g, Lus10027733.g, Lus10017128.g, Lus10039061.g, Lus10035350.g, Lus10025898.g, Lus10027282.g, Lus10010493.g, Lus10029099.g, Lus10038665.g, Lus10036754.g, Lus10042186.g, Lus10005110.g, Lus10039856.g,
Lus10008628.g, Lus10028699.g, Lus10037901.g, Lus10000375.g, Lus10003146.g, Lus10009539.g, Lus10025059.g, Lus10036801.g, Lus10016818.g, Lus10019037.g, Lus10042246.g, Lus10012371.g, Lus10015228.g, Lus10011637.g, Lus10005451.g, Lus10003480.g, Lus10019374.g, Lus10026310.g, Lus10010949.g, Lus10005244.g, Lus10040658.g, Lus10028887.g, Lus10021298.g, Lus10020385.g, Lus10021362.g,
Lus10039537.g, Lus10021868.g, Lus10020456.g, Lus10012861.g, Lus10015800.g, Lus10008839.g, Lus10004095.g, Lus10037710.g, Lus10032129.g, Lus10007123.g, Lus10006224.g, Lus10015291.g, Lus10041968.g, Lus10023515.g, Lus10027804.g, Lus10002110.g, Lus10024264.g, Lus10023237.g, Lus10015167.g, Lus10007214.g, Lus10029889.g, Lus10004485.g, Lus10021004.g, Lus10009018.g, Lus10018412.g,
Lus10014322.g, Lus10016175.g, Lus10035074.g, Lus10011572.g, Lus10042263.g, Lus10012049.g, Lus10026001.g, Lus10033056.g, Lus10003620.g, Lus10038742.g, Lus10013918.g, Lus10010428.g, Lus10002476.g, Lus10007888.g, Lus10023229.g, Lus10039465.g, Lus10042591.g, Lus10040258.g, Lus10018396.g, Lus10026904.g, Lus10002814.g, Lus10012826.g, Lus10013274.g, Lus10035990.g, Lus10016830.g,
Lus10005111.g, Lus10042839.g, Lus10037670.g, Lus10041726.g, Lus10028318.g, Lus10007544.g, Lus10023344.g, Lus10005597.g, Lus10008605.g, Lus10025150.g, Lus10035607.g, Lus10007002.g, Lus10002598.g, Lus10029273.g, Lus10000965.g, Lus10033977.g, Lus10025502.g, Lus10011195.g, Lus10009585.g, Lus10006133.g, Lus10010858.g, Lus10027990.g, Lus10024667.g, Lus10026103.g, Lus10015819.g,
Lus10017084.g, Lus10012657.g, Lus10033262.g, Lus10037932.g, Lus10007294.g, Lus10042268.g, Lus10012238.g, Lus10018185.g, Lus10026388.g, Lus10009004.g, Lus10031540.g, Lus10041924.g, Lus10043219.g, Lus10041052.g, Lus10013849.g, Lus10017193.g, Lus10000597.g, Lus10035693.g, Lus10018617.g, Lus10018859.g, Lus10015529.g, Lus10008848.g, Lus10006201.g, Lus10036710.g, Lus10000986.g,
Lus10008782.g, Lus10008990.g, Lus10000968.g, Lus10011022.g, Lus10030274.g, Lus10021896.g, Lus10020068.g, Lus10010277.g, Lus10004091.g, Lus10035165.g, Lus10014157.g, Lus10023696.g, Lus10027504.g, Lus10015622.g, Lus10025149.g, Lus10004312.g, Lus10015479.g, Lus10022356.g, Lus10020462.g, Lus10017493.g, Lus10008401.g, Lus10032189.g, Lus10020627.g, Lus10009778.g, Lus10001609.g,
Lus10007817.g, Lus10011506.g, Lus10007965.g, Lus10022708.g, Lus10019038.g, Lus10013352.g, Lus10034349.g, Lus10023879.g, Lus10007617.g, Lus10012215.g, Lus10018623.g, Lus10036874.g, Lus10019277.g, Lus10035275.g, Lus10037705.g, Lus10042182.g, Lus10031831.g, Lus10041204.g, Lus10024643.g, Lus10019764.g, Lus10019830.g, Lus10015981.g, Lus10040019.g, Lus10005867.g, Lus10020107.g,
Lus10002416.g, Lus10035477.g, Lus10009659.g, Lus10030455.g, Lus10043002.g, Lus10003945.g, Lus10037073.g, Lus10001580.g, Lus10008025.g, Lus10014325.g, Lus10019598.g, Lus10005019.g, Lus10019666.g, Lus10021631.g, Lus10027152.g, Lus10010447.g, Lus10040910.g, Lus10018785.g, Lus10027046.g, Lus10037412.g, Lus10034633.g
